MapMan bin: RNA processing > pre-mRNA splicing > U6-associated LSm accessory ribonucleoprotein complex > component LSm8
Species: Allium sativum
Database: MapMan bin assignment (PLAZA 5.0)
Identifier: 16.2.3.8
Parent bin: RNA processing > pre-mRNA splicing > U6-associated LSm accessory ribonucleoprotein complex

Genes assigned to this bin (1):
- Asa4G01447
